Cationic antimicrobial peptide (CAMP) resistance - Streptomyces akebiae
KEGG pathway sakb01503
Organism: Streptomyces akebiae (Prokaryotes > Bacteria > Actinomycetota > Streptomyces)
Genes are placed on KEGG's reference pathway by orthology. The organism may not use every step.
Class: Human Diseases > Drug resistance: antimicrobial

## Genes
* K1J60_31895: N-acetylmuramoyl-L-alanine amidase [K01448; EC 3.5.1.28]
* K1J60_21835: peptidylprolyl isomerase [K03767; EC 5.2.1.8]
